Pathway: Caffeine metabolism - Pseudonaja textilis (eastern brown snake)
KEGG pathway ptex00232
Organism: Pseudonaja textilis (eastern brown snake) (Eukaryotes > Animals > Reptiles > Squamata)
Derived from the reference map by orthology, which does not show that the pathway is active here.
Class: Metabolism > Biosynthesis of other secondary metabolites

[Reactions]
* 1-Methylxanthine => 1-Methyluric acid. 1-Methylxanthine + H2O + Oxygen <=> 1-Methyluric acid + Hydrogen peroxide (R07942, EC 1.17.3.2). Catalysed by xanthine dehydrogenase/oxidase: XDH (113433211).
* 1,3,7-Trimethyluric acid => 3,6,8-Trimethylallantoin. 1,3,7-Trimethyluric acid + Oxygen + 2 H2O <=> 3,6,8-Trimethylallantoin + CO2 + Hydrogen peroxide (R07981, EC 1.7.3.3). Catalysed by urate oxidase: 113435963.
* 1,7-Dimethylxanthine <=> 5-Acetylamino-6-formylamino-3-methyluracil (R07940, EC 2.3.1.5). Catalysed by arylamine N-acetyltransferase: 113445044.
* 1,7-Dimethylxanthine => 1,7-Dimethyluric acid. 1,7-Dimethylxanthine + Oxygen + H2O <=> 1,7-Dimethyluric acid + Hydrogen peroxide (R07977, EC 1.17.3.2). Catalysed by xanthine dehydrogenase/oxidase: XDH.
* Theobromine => 3,7-Dimethyluric acid. Theobromine + H2O + Oxygen <=> 3,7-Dimethyluric acid + Hydrogen peroxide (R07978, EC 1.17.3.2). Catalysed by xanthine dehydrogenase/oxidase: XDH.
* 7-Methylxanthine => 7-Methyluric acid. 7-Methylxanthine + Oxygen + H2O <=> 7-Methyluric acid + Hydrogen peroxide (R07979, EC 1.17.3.2). Catalysed by xanthine dehydrogenase/oxidase: XDH.
